Riboflavin metabolism in Physeter macrocephalus
Subsystem of 9755 (GEMsforTrophicLevels), a genome-scale metabolic model of Physeter macrocephalus. It holds 6 reactions and 14 genes.

1. HMR_6509, EC 3.6.1.9, 3.6.1.18
   FAD + H2O -> AMP + FMN + 2 H+  (cytosol)
   Genes: ENPP1 or ENPP3
   Evidence: PMID 11579996, 11946484, 1315502, 5636362, 8881717, 9211338

2. HMR_6507, EC 3.1.3.2
   FMN + H2O -> Pi + riboflavin  (cytosol)
   Genes: PXYLP1 or ENSPCTG00005002016 or ACP6 or ACP5 or ENSPCTG00005018532
   Evidence: PMID 12623014, 14630025

3. HMR_6506, EC 2.7.1.26
   ATP + riboflavin -> ADP + FMN + H+  (cytosol)
   Genes: RFK or ENSPCTG00005003471 or LOC112066599 or LOC112065640 or ENSPCTG00005009916
   Evidence: PMID 12623014, 14630025

4. HMR_6508, EC 2.7.7.2
   ATP + FMN + H+ -> FAD + PPi  (cytosol)
   Genes: FLAD1
   Evidence: PMID 16643857, 2157358, 6298797

5. HMR_6510, EC 1.5.1.38
   FAD + H+ + NADH -> FADH2 + NAD+  (cytosol)
   Evidence: PMID 10620517

6. HMR_6511, EC 1.5.1.30
   FAD + H+ + NADPH -> FADH2 + NADP+  (cytosol)
   Genes: BLVRB
   Evidence: PMID 10620517